Pathway: Mismatch repair - Exiguobacterium mexicanum
KEGG pathway emex03430
Organism: Exiguobacterium mexicanum (Prokaryotes > Bacteria > Bacilli > Exiguobacterium)
Projected from a reference pathway through KEGG orthologs, so not all of it need apply to this organism.
Only part of this genome's gene assignments is listed here.
Class: Genetic Information Processing > Replication and repair

DNA mismatch repair (MMR) is a highly conserved biological pathway that plays a key role in maintaining genomic stability. MMR corrects DNA mismatches generated during DNA replication, thereby preventing mutations from becoming permanent in dividing cells. MMR also suppresses homologous recombination and was recently shown to play a role in DNA damage signaling. Defects in MMR are associated with genome-wide instability, predisposition to certain types of cancer including HNPCC, resistance to certain chemotherapeutic agents, and abnormalities in meiosis and sterility in mammalian systems. The Escherichia coli MMR pathway has been extensively studied and is well characterized. In E. coli, the mismatch-activated MutS-MutL-ATP complex licenses MutH to incise the nearest unmethylated GATC sequence. UvrD and an exonuclease generate a gap. This gap is filled by pol III and DNA ligase. The GATC sites are then methylated by Dam. Several human MMR proteins have been identified based on their homology to E. coli MMR proteins. These include human homologs of MutS and MutL. Although E. coli MutS and MutL proteins are homodimers, human MutS and MutL homologs are heterodimers. The role of hemimethylated dGATC sites as a signal for strand discrimination is not conserved from E. coli to human. Human MMR is presumed to be nick-directed in vivo, and is thought to discriminate daughter and template strands using a strand-specific nick.

Genes:
* ligA (ACNOIU_12825): DNA ligase (NAD+) [K01972; EC 6.5.1.2]
* dnaE (ACNOIU_05375): DNA polymerase III subunit alpha [K02337; EC 2.7.7.7]
* dnaN (ACNOIU_00010): DNA polymerase III subunit beta [K02338; EC 2.7.7.7]
* ACNOIU_06945: 3'-5' exonuclease [K02342; EC 2.7.7.7]
* dnaX (ACNOIU_00135): DNA polymerase III subunit gamma/tau [K02343; EC 2.7.7.7]
* ssb (ACNOIU_15410): single-strand DNA-binding protein [K03111]
* mutS (ACNOIU_08615): DNA mismatch repair protein MutS [K03555]
* mutL (ACNOIU_08610): DNA mismatch repair protein MutL [K03572]
* xseA (ACNOIU_06150): exodeoxyribonuclease VII large subunit [K03601; EC 3.1.11.6]
* xseB (ACNOIU_06155): exodeoxyribonuclease VII small subunit [K03602; EC 3.1.11.6]
* recJ (ACNOIU_10510): single-stranded-DNA-specific exonuclease [K07462; EC 3.1.-.-]
